One subsystem of EMBL GEMs Mycobacterium chubuense NBB4, a genome-scale metabolic model of Mycobacterium chubuense NBB4: 11 reactions and 7 genes.
The model file names no subsystems; reactions are grouped by the subsystem or pathway that their identifiers have in BiGG, VMH, KEGG or MetaCyc, so a group may be only a fragment of its pathway.

1. Palmitoyl CoA desaturase  n C160CoA   n C161CoA, EC 1.14.19.1
   H+ + Nicotinamide adenine dinucleotide phosphate - reduced + O2 + Palmitoyl-CoA (n-C16:0CoA) -> 2 H2O + Hexadecenoyl-CoA (n-C16:1CoA) + Nicotinamide adenine dinucleotide phosphate  (cytosol)
   Genes: WP_014814665.1

2. Stearoyl CoA desaturase  n C180CoA   n C181CoA, EC 1.14.19.1
   H+ + Nicotinamide adenine dinucleotide phosphate - reduced + O2 + Stearoyl-CoA (n-C18:0CoA) -> 2 H2O + Nicotinamide adenine dinucleotide phosphate + Octadecenoyl-CoA (n-C18:1CoA)  (cytosol)
   Genes: WP_014817262.1 or WP_014817630.1

3. Fatty acid oxidation (tetradecanoate)
   ATP + 7 Coenzyme A + 6 Flavin adenine dinucleotide oxidized + 6 H2O + 6 Nicotinamide adenine dinucleotide + Tetradecanoate (n-C14:0) -> 7 Acetyl-CoA + AMP + 6 Flavin adenine dinucleotide reduced + 6 H+ + 6 Nicotinamide adenine dinucleotide - reduced + Diphosphate  (cytosol)
   Genes: WP_014805770.1 and WP_014813890.1 and WP_014817609.1 and WP_014817610.1

4. FAO10
   ATP + 9 Coenzyme A + 7 Flavin adenine dinucleotide oxidized + 8 H2O + 8 Nicotinamide adenine dinucleotide + Octadecenoate (n-C18:1) -> 9 Acetyl-CoA + AMP + 7 Flavin adenine dinucleotide reduced + 8 H+ + 8 Nicotinamide adenine dinucleotide - reduced + Diphosphate  (cytosol)
   Genes: WP_014805770.1 and WP_014813890.1 and WP_014817609.1 and WP_014817610.1

5. FAO11
   ATP + 8 Coenzyme A + 6 Flavin adenine dinucleotide oxidized + 7 H2O + Hexadecenoate (n-C16:1) + 7 Nicotinamide adenine dinucleotide -> 8 Acetyl-CoA + AMP + 6 Flavin adenine dinucleotide reduced + 7 H+ + 7 Nicotinamide adenine dinucleotide - reduced + Diphosphate  (cytosol)
   Genes: WP_014805770.1 and WP_014813890.1 and WP_014817609.1 and WP_014817610.1

6. PLCD
   H2O + Phosphatidyl 1D myo inositol -> 1,2-Diacyl-sn-glycerol (dihexadecanoyl, n-C16:0) + H+ + 1D-myo-Inositol 1-phosphate  (cytosol)

7. PLIPA1E160, EC 3.1.1.32
   H2O + Phosphatidylethanolamine (dihexadecanoyl, n-C16:0) -> 2-Acyl-sn-glycero-3-phosphoethanolamine (n-C16:0) + H+ + Hexadecanoate (n-C16:0)  (cytosol)

8. Fatty acid oxidation (n-C16:0)
   ATP + 8 Coenzyme A + 7 Flavin adenine dinucleotide oxidized + 7 H2O + Hexadecanoate (n-C16:0) + 7 Nicotinamide adenine dinucleotide -> 8 Acetyl-CoA + AMP + 7 Flavin adenine dinucleotide reduced + 7 H+ + 7 Nicotinamide adenine dinucleotide - reduced + Diphosphate  (cytosol)
   Genes: WP_014805770.1 and WP_014813890.1 and WP_014817609.1 and WP_014817610.1

9. PLIPA1E180, EC 3.1.1.32
   H2O + Phosphatidylethanolamine (dioctadecanoyl, n-C18:0) -> 2-Acyl-sn-glycero-3-phosphoethanolamine (n-C18:0) + H+ + Octadecanoate (n-C18:0)  (cytosol)

10. Fatty acid oxidation (octadecanoate)
   ATP + 9 Coenzyme A + 8 Flavin adenine dinucleotide oxidized + 8 H2O + 8 Nicotinamide adenine dinucleotide + Octadecanoate (n-C18:0) -> 9 Acetyl-CoA + AMP + 8 Flavin adenine dinucleotide reduced + 8 H+ + 8 Nicotinamide adenine dinucleotide - reduced + Diphosphate  (cytosol)
   Genes: WP_014805770.1 and WP_014813890.1 and WP_014817609.1 and WP_014817610.1

11. FAS200
   3 H+ + Malonyl-CoA + 2 Nicotinamide adenine dinucleotide phosphate - reduced + Octadecanoate (n-C18:0) -> CO2 + Coenzyme A + H2O + 2 Nicotinamide adenine dinucleotide phosphate + Arachidic acid  (cytosol)

Genes: WP_014814665.1, WP_014817262.1, WP_014817630.1, WP_014805770.1, WP_014813890.1, WP_014817609.1, WP_014817610.1

Subsystem: Fatty Acid Metabolism